Trib3
Organism: Mus musculus (translated from human by orthology)
Identifier: Q8K4K2
Protein name: Tribbles homolog 3

Regulation collected from pathway and interaction resources:
Akt1 (RAC-alpha serine/threonine-protein kinase) acts on Trib3 [BioGRID, HINT, HPRD, Lit-BM-17, PhosphoPoint; PMID 30071535, 12791994, 31844113]
Elavl1 (ELAV-like protein 1) activates Trib3 [SPIKE; PMID 18408768]
Siah1a (E3 ubiquitin-protein ligase SIAH1A) activates Trib3 [Lit-BM-17, Wang; PMID 18276110]
Signalling regulators without a cited paper, each activates Trib3: Ppara [KEGG]
Atf4 (Cyclic AMP-dependent transcription factor ATF-4) induces transcription of Trib3 [ExTRI, GOA, ReMap, TRRUST, DoRothEA confidence A; PMID 15775988, 15781252, 18408768, 18940792, 20592469, 21068199, 21220698]
Ddit3 (DDIT3 upstream open reading frame protein) induces transcription of Trib3 [ARACNe-GTEx, ExTRI, GEREDB, GOA, SIGNOR, TRRUST, DoRothEA confidence A; PMID 15775988, 16949670, 18940792, 19164449, 19566842, 21068199]
Ddit3 (DNA damage-inducible transcript 3 protein) induces transcription of Trib3 [ARACNe-GTEx, ExTRI, GEREDB, GOA, SIGNOR, TRRUST, DoRothEA confidence A; PMID 15775988, 16949670, 18940792, 19164449, 19566842, 21068199]
Cebpb (CCAAT/enhancer-binding protein beta) induces transcription of Trib3 [ENCODE-proximal, ExTRI, NTNU.Curated; PMID 16949670, 19164449, 21203563]
Ppara (Peroxisome proliferator-activated receptor alpha) induces transcription of Trib3 [ExTRI, GEREDB, NTNU.Curated; PMID 16949670, 20461355]
Atf2 (Cyclic AMP-dependent transcription factor ATF-2) induces transcription of Trib3 [ExTRI, NTNU.Curated; PMID 21203563]
Ppargc1a (Peroxisome proliferator-activated receptor gamma coactivator 1-alpha) induces transcription of Trib3 [NTNU.Curated; PMID 20461355]
Ppargc1b (Peroxisome proliferator-activated receptor gamma coactivator 1-beta) induces transcription of Trib3 [NTNU.Curated; PMID 20461355]
Rela (Transcription factor p65) represses transcription of Trib3 [RegNetwork, TRED, TRRUST, DoRothEA confidence A; PMID 12736262]
Rxra (Retinoic acid receptor RXR-alpha) induces transcription of Trib3 [NTNU.Curated; PMID 20461355]
Srebf1 (Sterol regulatory element-binding protein 1) induces transcription of Trib3 [ExTRI, GEREDB, NTNU.Curated, ReMap, DoRothEA confidence D; PMID 20461355]
Transcription factors without a cited paper, each regulates transcription of Trib3: E2f4 [HOCOMOCO, RegNetwork, TRED, DoRothEA confidence C]
Binding partners, no direction known: Bcl6 [HINT, HuRI, IntAct, SPIKE; PMID 16147992, 32296183, 17145710]; Bmpr2 [InnateDB, Lit-BM-17; PMID 17576816]